# Q5I0I1
Organism: Rattus norvegicus (translated from human by orthology)
Evidence: text mining, prediction, high-throughput screens or automatic expansion of pathway diagrams; not curated as such by hand
Identifier: Q5I0I1

Text-mined or predicted regulation:
- Phosphorylation at Ser337 by Egf [BEL-Large-Corpus; PMID 17081983]